Organism: Chenopodium quinoa
Source: MapMan bin assignment (PLAZA 5.0)

Genes assigned to this bin (2):
- AUR62015463
- LOC110717792 (maltose excess protein 1-like, chloroplastic)

MapMan bin: Solute transport > carrier-mediated transport > maltose transporter (MEX)
Identifier: 24.2.14
Parent bin: Solute transport > carrier-mediated transport
